Pathway: Novobiocin biosynthesis - Candidatus Nanohalobium constans
KEGG pathway ncon00401
Organism: Candidatus Nanohalobium constans (Prokaryotes > Archaea > Nanohalarchaeota > Nanohalobium)
Projected from a reference pathway through KEGG orthologs, so not all of it need apply to this organism.
Class: Metabolism > Biosynthesis of other secondary metabolites

Reactions
- L-Tyrosine <=> 3-(4-Hydroxyphenyl)pyruvate. L-Tyrosine + 2-Oxoglutarate <=> 3-(4-Hydroxyphenyl)pyruvate + L-Glutamate (R00734, EC 2.6.1.1). Catalysed by aspartate aminotransferase: aspB (LC1Nh_0076).
- Prephenate => 3-(4-Hydroxyphenyl)pyruvate. Prephenate + NAD+ <=> 3-(4-Hydroxyphenyl)pyruvate + CO2 + NADH + H+ (R01728, EC 1.3.1.12). Catalysed by prephenate dehydrogenase: tyrA2 (LC1Nh_0077).
